Proline biosynthesis in Xylanimonas cellulosilytica DSM 15894

Genome GCF_000024965.1 (Actinomycetota); 4 of 4 orthologous groups present.

- ProB, Glutamate 5-kinase (COG0263; EC 2.7.2.11): XCEL_RS11345 (WP_012879016.1, 372 aa)
  L-glutamate + ATP = L-glutamyl 5-phosphate + ADP
- ProA, Gamma-glutamyl phosphate reductase (COG0014; EC 1.2.1.41): XCEL_RS11335 (WP_012879014.1, 430 aa)
  L-glutamate 5-semialdehyde + phosphate + NADP(+) = L-glutamyl 5-phosphate + NADPH + H(+)
- ProC, Pyrroline-5-carboxylate reductase (COG0345; EC 1.5.1.2): XCEL_RS02015 (WP_245534426.1, 274 aa)
  (1) L-proline + NAD(+) = (S)-1-pyrroline-5-carboxylate + NADH + 2 H(+). (2) L-proline + NADP(+) = (S)-1-pyrroline-5-carboxylate + NADPH + 2 H(+)
- OCDMu, Ornithine cyclodeaminase (COG2423; EC 4.3.1.12): XCEL_RS16590 (WP_012880043.1, 353 aa)
  L-ornithine = L-proline + NH4(+)
